Peptidyl-diphthamide biosynthesis in Erithacus rubecula

Class: Protein modification. Proteins placed by automatic annotation (unreviewed entries).

Member: diphthine--ammonia ligase (EC 6.3.1.14). Genes: Dph6 (ERIRUB_R05000, A0A7K7GC82)
  diphthine-[translation elongation factor 2] + NH4(+) + ATP = diphthamide-[translation elongation factor 2] + AMP + diphosphate + H(+) [RHEA:19753]
Member: 2-(3-amino-3-carboxypropyl)histidine synthase (EC 2.5.1.108). Genes: Dph1 (ERIRUB_R05639, A0A7K7G7L8)
  L-histidyl-[translation elongation factor 2] + S-adenosyl-L-methionine = 2-[(3S)-amino-3-carboxypropyl]-L-histidyl-[translation elongation factor 2] + S-methyl-5'-thioadenosine + H(+) [RHEA:36783]
Member: diphthine methyl ester synthase (EC 2.1.1.314). Genes: Dph5 (ERIRUB_R07356, A0A7K7GWF6)
  2-[(3S)-amino-3-carboxypropyl]-L-histidyl-[translation elongation factor 2] + 4 S-adenosyl-L-methionine = diphthine methyl ester-[translation elongation factor 2] + 4 S-adenosyl-L-homocysteine + 3 H(+) [RHEA:42652]
Other members. Genes: Dph2 (ERIRUB_R01610, A0A7K7GXT7)
